L-alanine degradation via transaminase pathway in Striga asiatica

Class: Amino-acid degradation. Proteins placed by automatic annotation (unreviewed entries).

Sub-pathway: pyruvate from L-alanine
Step 1 of 1: glycine transaminase (EC 2.6.1.4); alanine--glyoxylate transaminase (EC 2.6.1.44). Genes: STAS_32446 (A0A5A7RAR9)
  glycine + 2-oxoglutarate = glyoxylate + L-glutamate [RHEA:14089]
  glyoxylate + L-alanine = glycine + pyruvate [RHEA:24248]
Step 1 of 1: alanine--glyoxylate transaminase (EC 2.6.1.44); glycine transaminase (EC 2.6.1.4). Genes: STAS_13417 (A0A5A7PW28)
  glyoxylate + L-alanine = glycine + pyruvate [RHEA:24248]
  glycine + 2-oxoglutarate = glyoxylate + L-glutamate [RHEA:14089]

Not placed at a step:
Other members. Genes: STAS_04134 (A0A5A7P755), STAS_31162 (A0A5A7RB99)
